Coenzyme metabolism > tetrahydrofolate metabolism > gamma-glutamyl hydrolase (GGH)
Populus trichocarpa, MapMan bin assignment (PLAZA 5.0)

Identifier: 7.5.8
Parent bin: Coenzyme metabolism > tetrahydrofolate metabolism

Genes assigned to this bin (4):
LOC18103357, LOC112326977, LOC18095447, LOC7484350
